Pathway: Taurine and hypotaurine metabolism - Clupea harengus (Atlantic herring)
KEGG pathway char00430
Organism: Clupea harengus (Atlantic herring) (Eukaryotes > Animals > Fishes > other Teleostei)
Genes are placed on KEGG's reference pathway by orthology. The organism may not use every step.
Class: Metabolism > Metabolism of other amino acids

Reactions:
  L-Cysteine => 3-Sulfino-L-alanine. L-Cysteine + Oxygen <=> 3-Sulfino-L-alanine (R00893, EC 1.13.11.20). Catalysed by cysteine dioxygenase: cdo1 (105907566).
  L-Cysteate => Taurine. L-Cysteate <=> Taurine + CO2 (R01682, EC 4.1.1.15, 4.1.1.29). Catalysed by glutamate decarboxylase: gad1a (105903012), gad2 (105889318), gad1b (105911763), 122130693, gad3 (105900485); sulfinoalanine decarboxylase / aspartate 1-decarboxylase: csad (105912733).
  Taurine => 5-L-Glutamyl-taurine. (5-L-Glutamyl)-peptide + Taurine <=> Peptide + 5-L-Glutamyl-taurine (R01687, EC 2.3.2.2). Catalysed by gamma-glutamyltranspeptidase / glutathione hydrolase: 105898274, ggt7 (105904287), 105912139, ggt6 (105901107); gamma-glutamyltranspeptidase / glutathione hydrolase / leukotriene-C4 hydrolase: ggt5b (105888718), ggt1b (105889029), ggt1a (105891568), ggt5a (105891570).
  Taurine => Taurocholate. Choloyl-CoA + Taurine <=> CoA + Taurocholate (R03720, EC 2.3.1.65). Catalysed by bile acid-CoA:amino acid N-acyltransferase: 105912192.
  3-Sulfino-L-alanine => Hypotaurine. 3-Sulfino-L-alanine <=> Hypotaurine + CO2 (R02466, EC 4.1.1.15, 4.1.1.29). Catalysed by glutamate decarboxylase: gad1a, gad2, gad1b, 122130693, gad3; sulfinoalanine decarboxylase / aspartate 1-decarboxylase: csad.
  Hypotaurine => Taurine. Hypotaurine + NADPH + H+ + Oxygen <=> Taurine + NADP+ + H2O (R12959, EC 1.8.1.-). Catalysed by dimethylaniline monooxygenase (N-oxide forming) / hypotaurine monooxygenase: 105910671, 105910813, 105910814, 105910672.
  Cysteamine => Hypotaurine. Cysteamine + Oxygen <=> Hypotaurine (R02467, EC 1.13.11.19). Catalysed by cysteamine dioxygenase: adoa (105910528).

Compounds on the reference map, across all species:
Pyruvate; Acetyl-CoA; L-Glutamate; 2-Oxoglutarate; Acetate; L-Alanine; Acetaldehyde; Sulfite; L-Cysteine; Acetyl phosphate; Taurine; L-Cysteate; Hypotaurine; Sulfoacetaldehyde; 3-Sulfino-L-alanine; Cysteamine; Taurocyamine; N-Phosphotaurocyamine; Taurocholate; 2-Hydroxyethanesulfonate; 5-L-Glutamyl-taurine; Aminoacetaldehyde; Sulfoacetate; Sulfoacetyl-CoA

Related pathways:
  Cysteine and methionine metabolism; Glutathione metabolism; Pyruvate metabolism; Sulfur metabolism
